Organism: Lacticaseibacillus pantheris DSM 15945 = JCM 12539 = NBRC 106106. Proteins placed by automatic annotation (unreviewed entries).

Sub-pathway: D-glyceraldehyde 3-phosphate and glycerone phosphate from D-glucose
Step 2 of 4: glucose-6-phosphate isomerase (EC 5.3.1.9). Genes: FC50_GL001198 (A0A0R1TX37), FC50_GL001197 (A0A0R1TYI5), pgi (FC50_GL002238, A0A0R1U0I3)
  alpha-D-glucose 6-phosphate = beta-D-fructose 6-phosphate [RHEA:11816]
Step 3 of 4: 6-phosphofructokinase (EC 2.7.1.11). Genes: pfkA (FC50_GL001693, A0A0R1TWG4)
  beta-D-fructose 6-phosphate + ATP = beta-D-fructose 1,6-bisphosphate + ADP + H(+) [RHEA:16109]

Sub-pathway: D-glyceraldehyde 3-phosphate from glycerone phosphate
Step 1 of 1: triose-phosphate isomerase (EC 5.3.1.1). Genes: tpiA (FC50_GL000842, A0A0R1U1G6)
  D-glyceraldehyde 3-phosphate = dihydroxyacetone phosphate [RHEA:18585]

Sub-pathway: pyruvate from D-glyceraldehyde 3-phosphate
Step 2 of 5: phosphoglycerate kinase (EC 2.7.2.3). Genes: pgk (FC50_GL000841, A0A0R1U4T5)
  (2R)-3-phosphoglycerate + ATP = (2R)-3-phospho-glyceroyl phosphate + ADP [RHEA:14801]
Step 3 of 5: phosphoglycerate mutase (2,3-diphosphoglycerate-dependent) (EC 5.4.2.11); phosphoglycerate mutase (2,3-diphosphoglycerate-independent) (EC 5.4.2.12). Genes: gpmA (FC50_GL001417, A0A0R1U3F9), gpmA (FC50_GL000038, A0A0R1U6F6)
  (2R)-2-phosphoglycerate = (2R)-3-phosphoglycerate [RHEA:15901]
Step 4 of 5: phosphopyruvate hydratase (EC 4.2.1.11). Genes: eno (FC50_GL001652, A0A0R1TXJ8), eno (FC50_GL000843, A0A0R1U5L7)
  (2R)-2-phosphoglycerate = phosphoenolpyruvate + H2O [RHEA:10164]
Step 5 of 5: pyruvate kinase (EC 2.7.1.40). Genes: FC50_GL001692 (A0A0R1TWF3)
  pyruvate + ATP = phosphoenolpyruvate + ADP + H(+) [RHEA:18157]

Pathway: glycolysis (carbohydrate degradation) in Lacticaseibacillus pantheris DSM 15945 = JCM 12539 = NBRC 106106.
